Aromatic Compounds Degradation, B Ketoadipate pathway in Chromobacterium subtsugae PRAA4 1
Subsystem of EMBL GEMs Chromobacterium subtsugae PRAA4 1, a genome-scale metabolic model of Chromobacterium subtsugae PRAA4 1. It holds 6 reactions and 3 genes.
The model file names no subsystems; reactions are grouped by the subsystem or pathway that their identifiers have in BiGG, VMH, KEGG or MetaCyc, so a group may be only a fragment of its pathway.

reaction | equation | compartment | EC | gene rule | PMID
4HBHYOX: 4 hydroxybenzoate NADPHoxygen oxidoreductase  3 hydroxylating | 4-Hydroxybenzoate + H+ + NADPH + O2 → H2O + NADP+ + 3,4-Dihydroxybenzoate | cytosol | 1.14.13.33 | U6151_RS16300 | -
PCADYOX: Protocatechuate 3 4 dioxygenase | O2 + 3,4-Dihydroxybenzoate → 2 H+ + Cis,cis-Butadiene-1,2,4-tricarboxylate | cytosol | 1.13.11.3 | - | -
MUCCY_kt: MUCCY kt | H+ + Cis,cis-Butadiene-1,2,4-tricarboxylate → 4-Carboxymuconolactone | cytosol | 5.5.1.2 | - | -
4CMLCL_kt: 4CMLCL kt | H+ + 4-Carboxymuconolactone → CO2 + 5-Oxo-4,5-dihydrofuran-2-acetate | cytosol | 4.1.1.44 | WP_065201849.1 | -
OXOAEL: 3-oxoadipate enol-lactone hydrolase | H2O + 5-Oxo-4,5-dihydrofuran-2-acetate → H+ + 3-Oxoadipate | cytosol | 3.1.1.24 | U6151_RS22190 | -
3OADPCOAT: 3-oxoadipate CoA-transferase | Succinyl-CoA + 3-Oxoadipate → 3-Oxoadipyl-CoA + Succinate | cytosol | 2.8.3.6 | - | -